Organism: Rhizophagus irregularis. Proteins placed by automatic annotation (unreviewed entries).

Sub-pathway: 2-oxobutanoate from L-threonine
Step 1 of 1: threonine ammonia-lyase (EC 4.3.1.19). Genes: RhiirA4_401159 (A0A2I1GFL9)
  L-threonine = 2-oxobutanoate + NH4(+) [RHEA:22108]

Sub-pathway: L-isoleucine from 2-oxobutanoate
Step 1 of 4: acetolactate synthase (EC 2.2.1.6). Genes: RhiirA4_453838 (A0A2I1G1F0)
  2 pyruvate + H(+) = (2S)-2-acetolactate + CO2 [RHEA:25249]
Step 3 of 4: dihydroxy-acid dehydratase (EC 4.2.1.9). Genes: RhiirA4_537911 (A0A2I1FXU7)
  (2R,3R)-2,3-dihydroxy-3-methylpentanoate = (S)-3-methyl-2-oxopentanoate + H2O [RHEA:27694]
  (2R)-2,3-dihydroxy-3-methylbutanoate = 3-methyl-2-oxobutanoate + H2O [RHEA:24809]

Not placed at a step:
Other members. Genes: RhiirA4_405318 (A0A2I1GRS2), RhiirA4_406385 (A0A2N0PYB2)

Pathway: L-isoleucine biosynthesis (amino-acid biosynthesis) in Rhizophagus irregularis.
